EMBL GEMs Ancylobacter rudongensis CGMCC 1 1761: Glycine and Serine Metabolism
Organism: Ancylobacter rudongensis CGMCC 1 1761
9 reactions and 10 genes.
The model file names no subsystems; reactions are grouped by the subsystem or pathway that their identifiers have in BiGG, VMH, KEGG or MetaCyc, so a group may be only a fragment of its pathway.

reaction | equation | compartment | EC | gene rule | PMID
D-serine dehydrogenase | NADP+ + D-Serine <=> 2-Aminomalonate semialdehyde + H+ + NADPH | cytosol | - | WP_091441351.1 | -
L-serine dehydrogenase | NADP+ + L-Serine <=> 2-Aminomalonate semialdehyde + H+ + NADPH | cytosol | 1.1.1.276 | WP_091437040.1 or WP_091441351.1 | -
Glycerate kinase | ATP + (R)-Glycerate => D-Glycerate 2-phosphate + ADP + H+ | cytosol | 2.7.1.31 | WP_091441549.1 | -
Phosphoglycerate dehydrogenase | 3-Phospho-D-glycerate + NAD+ => 3-Phosphohydroxypyruvate + H+ + NADH | cytosol | 1.1.1.95 | WP_091441704.1 | -
Phosphoserine transaminase | 3-Phosphohydroxypyruvate + L-Glutamate => 2-Oxoglutarate + O-Phospho-L-serine | cytosol | 2.6.1.52 | WP_091441703.1 | -
Phosphoserine phosphatase (L-serine) | H2O + O-Phospho-L-serine => Phosphate + L-Serine | cytosol | 3.1.3.3 | WP_091441531.1 | -
Glycine hydroxymethyltransferase, reversible | L-Serine + 5,6,7,8-Tetrahydrofolate <=> Glycine + H2O + 5,10-Methylenetetrahydrofolate | cytosol | 2.1.2.1 | WP_091437134.1 | -
Glycine C-acetyltransferase | Acetyl-CoA + Glycine <=> L-2-Amino-3-oxobutanoate + CoA | cytosol | 2.3.1.37 | - | -
L-serine deaminase | L-Serine => Ammonium + Pyruvate | cytosol | 4.3.1.19 | WP_091437143.1 or WP_091441688.1 or WP_091443852.1 | -

Genes: WP_091441351.1, WP_091437134.1, WP_091441549.1, WP_091437040.1, WP_091441704.1, WP_091441703.1, WP_091441531.1, WP_091437143.1, WP_091441688.1, WP_091443852.1